# Crk
Organism: Mus musculus (translated from human by orthology)
Modification: phosphorylation
Evidence: text mining, prediction, high-throughput screens or automatic expansion of pathway diagrams; not curated as such by hand; the effect may be indirect

Proteins and sites reported downstream:
- Bcar1: Tyr226 [Sparser; PMID 16267043]
- Crk: Tyr221 [Sparser; PMID 16267043, 26656091]
- Gab1: Tyr307 [Sparser; PMID 19350053, 20619534]
- Src: Tyr418 [Sparser; PMID 19350053]; Tyr424 [Sparser; PMID 19350053]